A KEGG organism pathway
Organism: Leishmania enriettii (Eukaryotes > Protists > Euglenozoa > Kinetoplasts)
Projected from a reference pathway through KEGG orthologs, so not all of it need apply to this organism.

[Genes]
- CUR178_06343 (94173523): 20S proteasome subunit alpha 2 [K02726; EC 3.4.25.1]
- CUR178_03485 (94170727): 20S proteasome subunit alpha 7 [K02727; EC 3.4.25.1]
- CUR178_04722 (94171936): 20S proteasome subunit alpha 3 [K02728; EC 3.4.25.1]
- CUR178_06354 (94173534): 20S proteasome subunit alpha 5 [K02729; EC 3.4.25.1]
- CUR178_01268 (94168552): 20S proteasome subunit alpha 1 [K02730; EC 3.4.25.1]
- CUR178_06847 (94174009): 20S proteasome subunit alpha 4 [K02731; EC 3.4.25.1]
- CUR178_00032 (94167336): 20S proteasome subunit beta 4 [K02734; EC 3.4.25.1]
- CUR178_04360 (94171578): 20S proteasome subunit beta 3 [K02735; EC 3.4.25.1]
- CUR178_01736 (94169014): 20S proteasome subunit beta 7 [K02736; EC 3.4.25.1]
- CUR178_01739 (94169017): 20S proteasome subunit beta 7 [K02736; EC 3.4.25.1]
- CUR178_00167 (94167469): 20S proteasome subunit beta 5 [K02737; EC 3.4.25.1]
- CUR178_08227 (94175367): 20S proteasome subunit beta 1 [K02738; EC 3.4.25.1]
- CUR178_01168 (94168453): 20S proteasome subunit beta 2 [K02739; EC 3.4.25.1]
- CUR178_04065 (94171287): 26S proteasome regulatory subunit N1 [K03028]
- CUR178_06659 (94173829): 26S proteasome regulatory subunit N10 [K03029]
- CUR178_01395 (94168677): 26S proteasome regulatory subunit N11 [K03030]
- CUR178_02240 (94169511): 26S proteasome regulatory subunit N12 [K03031]
- CUR178_04540 (94171758): 26S proteasome regulatory subunit N2 [K03032]
- CUR178_03619 (94170860): 26S proteasome regulatory subunit N3 [K03033]
- CUR178_06221 (94173404): 26S proteasome regulatory subunit N5 [K03035]
- CUR178_08178 (94175319): 26S proteasome regulatory subunit N6 [K03036]
- CUR178_02417 (94169683): 26S proteasome regulatory subunit N7 [K03037]
- CUR178_02152 (94169424): 26S proteasome regulatory subunit N8 [K03038]
- CUR178_06469 (94173648): 26S proteasome regulatory subunit N9 [K03039]
- CUR178_03350 (94170595): 26S proteasome regulatory subunit T1 [K03061]
- CUR178_07816 (94174963): 26S proteasome regulatory subunit T2 [K03062]
- CUR178_08248 (94175388): 26S proteasome regulatory subunit T3 [K03063]
- CUR178_08389 (94175527): 26S proteasome regulatory subunit T4 [K03064]
- CUR178_03355 (94170600): 26S proteasome regulatory subunit T5 [K03065]
- CUR178_00470 (94167763): 26S proteasome regulatory subunit T6 [K03066]
- CUR178_00933 (94168220): 26S proteasome regulatory subunit N13 [K06691]
- CUR178_05619 (94172816): 26S proteasome regulatory subunit N4 [K06693]

The pathway described above: Proteasome - Leishmania enriettii
KEGG pathway lenr03050
Class: Genetic Information Processing > Folding, sorting and degradation
